Bradyrhizobium sp. WD16
=======================

Carbohydrate-active enzymes of this genome, by CAZy family (locus or protein name [GenBank protein]).
Taxonomy ID: 1521768
Lineage: cellular organisms; Bacteria; Pseudomonadati; Pseudomonadota; Alphaproteobacteria; Hyphomicrobiales; Nitrobacteraceae; Bradyrhizobium; unclassified Bradyrhizobium
Glycoside Hydrolases (GH) in 42 proteins; GlycosylTransferases (GT) in 63 proteins; Carbohydrate Esterases (CE) in 5 proteins; Carbohydrate-Binding Modules (CBM) in 4 proteins

GH1
  DB459_07605 [UTD26806.1]
GH2
  DB459_07320 [UTD26756.1]
GH3
  DB459_21010 [UTD29007.1]
GH4
  DB459_07860 [UTD30249.1]
GH10
  DB459_26155 [UTD30703.1]
  DB459_16595 [UTD28275.1]
GH13
  DB459_27125 (fragment) [UTD30032.1]
  DB459_27105 (fragment) [UTD30029.1]
  DB459_27110 (TreS) [UTD30725.1]
  DB459_16020 [UTD28175.1]
  DB459_16025 (fragment) [UTD28176.1]
GH15
  DB459_02510 [UTD25963.1]
GH17
  DB459_21595 [UTD30601.1]
GH17+GT2
  DB459_21585 [UTD29108.1]
GH23
  DB459_25620 [UTD29783.1]
  DB459_24325 [UTD30659.1]
  DB459_19895 [UTD30567.1]
  DB459_18715 [UTD28629.1]
  DB459_25385 [UTD29744.1]
  DB459_19695 [UTD28788.1]
  DB459_16415 (fragment) [UTD28243.1]
  DB459_02835 (fragment) [UTD26012.1]
  DB459_10570 (fragment) [UTD27304.1]
  DB459_07805 [UTD26839.1]
GH31
  DB459_24860 [UTD29658.1]
GH50
  DB459_07600 (fragment) [UTD26805.1]
GH77
  DB459_27100 (MalQ) [UTD30028.1]
GH102
  DB459_08850 [UTD27014.1]
GH103
  DB459_22730 [UTD29304.1]
  DB459_21190 [UTD29036.1]
  DB459_04850 [UTD30168.1]
  DB459_02165 [UTD25904.1]
  DB459_14225 [UTD27900.1]
  DB459_03240 [UTD26084.1]
GH113
  DB459_00695 [UTD30068.1]
GH130
  DB459_19475 [UTD28753.1]
GH176
  DB459_26030 [UTD30700.1]
GHnc
  DB459_21830 [UTD29150.1]
GT1
  DB459_22590 [UTD29278.1]
GT2
  DB459_17255 [UTD28384.1]
  DB459_22510 [UTD29265.1]
  DB459_17375 [UTD28405.1]
  DB459_22275 [UTD29228.1]
  DB459_21520 [UTD30599.1]
  DB459_26140 [UTD29870.1]
  DB459_18435 [UTD28585.1]
  DB459_17440 [UTD28417.1]
  DB459_04905 [UTD30172.1]
  DB459_17450 [UTD28419.1]
  DB459_02035 [UTD30096.1]
  DB459_17420 [UTD28414.1]
  DB459_17345 [UTD30507.1]
  DB459_23880 [UTD29496.1]
  DB459_26165 [UTD30704.1]
  DB459_05270 [UTD26418.1]
  DB459_15665 [UTD28119.1]
  DB459_15235 [UTD28051.1]
  DB459_14595 [UTD27954.1]
  DB459_14665 [UTD27965.1]
  DB459_00005 [UTD25522.1]
GT2+GT4
  DB459_15225 [UTD28049.1]
GT4
  DB459_26825 [UTD29981.1]
  DB459_17145 [UTD28367.1]
  DB459_17545 [UTD28435.1]
  DB459_22580 [UTD29276.1]
  DB459_15200 [UTD30453.1]
  DB459_17190 [UTD28373.1]
  DB459_23120 [UTD29374.1]
  DB459_20205 [UTD28872.1]
  DB459_22585 [UTD29277.1]
  DB459_26045 [UTD29853.1]
  DB459_19470 [UTD28752.1]
  DB459_16580 [UTD28272.1]
  DB459_16585 [UTD28273.1]
  DB459_16615 [UTD28278.1]
GT5
  DB459_14915 [UTD30444.1]
GT19
  DB459_20730 (LpxB) [UTD28956.1]
GT20
  DB459_05535 [UTD26461.1]
GT21
  DB459_22555 [UTD29272.1]
GT26
  DB459_26120 [UTD29866.1]
  DB459_16590 [UTD28274.1]
  DB459_14600 [UTD27955.1]
GT28
  DB459_02700 (MurG) [UTD25992.1]
GT30
  DB459_12885 [UTD27674.1]
GT35
  DB459_14910 (fragment) [UTD28003.1]
GT41
  DB459_19885 [UTD28820.1]
  DB459_07825 [UTD30246.1]
  DB459_25335 [UTD30684.1]
GT51
  DB459_22900 [UTD29334.1]
  DB459_22290 (PbpC) [UTD29230.1]
  DB459_26270 [UTD30706.1]
  DB459_09975 [UTD27201.1]
  DB459_10055 [UTD27214.1]
GT84+GH189+GH94
  DB459_00315 [UTD25581.1]
GT119
  DB459_02705 (FtsW) [UTD25993.1]
GT121
  DB459_17175 [UTD30501.1]
GTnc
  DB459_26410 [UTD29917.1]
  DB459_14645 [UTD30435.1]
  DB459_01785 [UTD25833.1]
CE4
  DB459_19585 [UTD28769.1]
  DB459_23350 [UTD30634.1]
  DB459_19590 [UTD28770.1]
  DB459_13945 (PuuE) [UTD27856.1]
CE11
  DB459_02655 [UTD30113.1]
CBM48+GH13
  DB459_27120 (GlgX) [UTD30031.1]
  DB459_27115 [UTD30030.1]
CBM50
  DB459_00700 [UTD25645.1]
CBM50+CBM50
  DB459_21130 [UTD29026.1]